ZNF615
Organism: Homo sapiens
Evidence: text mining, prediction, high-throughput screens or automatic expansion of pathway diagrams; not curated as such by hand
Identifier: Q8N8J6
Protein name: Zinc finger protein 615

Text-mined or predicted regulation:
1. Transcription factors without a cited paper, each regulates transcription of ZNF615: FOXA1 [PAZAR, DoRothEA confidence D]; SETDB1 [ReMap, DoRothEA confidence D]